UMP biosynthesis via de novo pathway in Aquimarina spongiae

Class: Pyrimidine metabolism. Proteins placed by automatic annotation (unreviewed entries).

Sub-pathway: (S)-dihydroorotate from bicarbonate
Step 1 of 3: carbamoyl-phosphate synthase (glutamine-hydrolyzing) (EC 6.3.5.5); glutaminase (EC 3.5.1.2). Genes: carA (SAMN04488508_106131, A0A1M6H8E3)
  hydrogencarbonate + L-glutamine + 2 ATP + H2O = carbamoyl phosphate + L-glutamate + 2 ADP + phosphate + 2 H(+) [RHEA:18633]
  L-glutamine + H2O = L-glutamate + NH4(+) [RHEA:15889]
Step 2 of 3: aspartate carbamoyltransferase (EC 2.1.3.2). Genes: pyrB (SAMN04488508_101428, A0A1M6AQX5)
  carbamoyl phosphate + L-aspartate = N-carbamoyl-L-aspartate + phosphate + H(+) [RHEA:20013]

Sub-pathway: orotate from (S)-dihydroorotate (quinone route)
Step 1 of 1: dihydroorotate dehydrogenase (quinone) (EC 1.3.5.2). Genes: pyrD (SAMN04488508_102445, A0A1M6D5I1)
  (S)-dihydroorotate + a quinone = orotate + a quinol [RHEA:30187]

Sub-pathway: UMP from orotate
Step 1 of 2: orotate phosphoribosyltransferase (EC 2.4.2.10). Genes: pyrE (SAMN04488508_106322, A0A1M6HK04)
  orotidine 5'-phosphate + diphosphate = orotate + 5-phospho-alpha-D-ribose 1-diphosphate [RHEA:10380]
Step 2 of 2: orotidine-5'-phosphate decarboxylase (EC 4.1.1.23). Genes: pyrF (SAMN04488508_110188, A0A1M6KBZ0)
  orotidine 5'-phosphate + H(+) = UMP + CO2 [RHEA:11596]
